A KEGG organism pathway
Organism: Isoptericola halotolerans (Prokaryotes > Bacteria > Actinomycetota > Isoptericola)
Projected from a reference pathway through KEGG orthologs, so not all of it need apply to this organism.
Only part of this genome's gene assignments is listed here.

## Reaction sequence 1 (genes listed for only part of it)
Step 1: Pyruvate => (S)-2-Acetolactate. (S)-2-Acetolactate + CO2 <=> 2 Pyruvate (R00226, EC 2.2.1.6). Catalysed by acetolactate synthase I/III small subunit: ilvN (UQW22_11700).
Step 2: (S)-2-Acetolactate <=> 3-Hydroxy-3-methyl-2-oxobutanoic acid (R05071, EC 1.1.1.86). Catalysed by ketol-acid reductoisomerase: ilvC (UQW22_11705).
Step 3: 3-Hydroxy-3-methyl-2-oxobutanoic acid <=> (R)-2,3-Dihydroxy-3-methylbutanoate. (R)-2,3-Dihydroxy-3-methylbutanoate + NADP+ <=> 3-Hydroxy-3-methyl-2-oxobutanoic acid + NADPH + H+ (R04440, EC 1.1.1.86). Catalysed by ketol-acid reductoisomerase: ilvC.
- Alternative to steps 2-3: (S)-2-Acetolactate => (R)-2,3-Dihydroxy-3-methylbutanoate. (R)-2,3-Dihydroxy-3-methylbutanoate + NADP+ <=> (S)-2-Acetolactate + NADPH + H+ (R04439, EC 1.1.1.86). Catalysed by ketol-acid reductoisomerase: ilvC.
Step 4: (R)-2,3-Dihydroxy-3-methylbutanoate => 3-Methyl-2-oxobutanoic acid. (R)-2,3-Dihydroxy-3-methylbutanoate <=> 3-Methyl-2-oxobutanoic acid + H2O (R04441, EC 4.2.1.9). Catalysed by dihydroxy-acid dehydratase: ilvD (UQW22_11645), ilvD (UQW22_11655).
Step 5: 3-Methyl-2-oxobutanoic acid => L-Valine. Reaction R01214.
Step 6: New starting compound: 2-Oxobutanoate => (S)-2-Aceto-2-hydroxybutanoate. Pyruvate + 2-Oxobutanoate <=> (S)-2-Aceto-2-hydroxybutanoate + CO2 (R08648, EC 2.2.1.6). Catalysed by acetolactate synthase I/III small subunit: ilvN.
Step 7: (S)-2-Aceto-2-hydroxybutanoate <=> (R)-3-Hydroxy-3-methyl-2-oxopentanoate (R05069, EC 1.1.1.86). Catalysed by ketol-acid reductoisomerase: ilvC.
Step 8: (R)-3-Hydroxy-3-methyl-2-oxopentanoate <=> (R)-2,3-Dihydroxy-3-methylpentanoate. (R)-2,3-Dihydroxy-3-methylpentanoate + NADP+ <=> (R)-3-Hydroxy-3-methyl-2-oxopentanoate + NADPH + H+ (R05068, EC 1.1.1.86). Catalysed by ketol-acid reductoisomerase: ilvC.
Step 9: (R)-2,3-Dihydroxy-3-methylpentanoate => (S)-3-Methyl-2-oxopentanoic acid. (R)-2,3-Dihydroxy-3-methylpentanoate <=> (S)-3-Methyl-2-oxopentanoic acid + H2O (R05070, EC 4.2.1.9). Catalysed by dihydroxy-acid dehydratase: ilvD.
Step 10: (S)-3-Methyl-2-oxopentanoic acid => L-Isoleucine. Reaction R02199.

## Reaction sequence 2 (genes listed for only part of it)
Step 1: 3-Methyl-2-oxobutanoic acid + Acetyl-CoA => alpha-Isopropylmalate. alpha-Isopropylmalate + CoA <=> Acetyl-CoA + 3-Methyl-2-oxobutanoic acid + H2O (R01213, EC 2.3.3.13). Catalysed by 2-isopropylmalate synthase: cimA (UQW22_11740), leuA (UQW22_12715).
Step 2: alpha-Isopropylmalate <=> (2R,3S)-3-Isopropylmalate. alpha-Isopropylmalate <=> 2-Isopropylmaleate + H2O (R03968, EC 4.2.1.33). Catalysed by 3-isopropylmalate/(R)-2-methylmalate dehydratase large subunit: leuC (UQW22_11895); 3-isopropylmalate/(R)-2-methylmalate dehydratase small subunit: leuD (UQW22_11900). Then: (2R,3S)-3-Isopropylmalate <=> 2-Isopropylmaleate + H2O (R04001, EC 4.2.1.33). Catalysed by 3-isopropylmalate/(R)-2-methylmalate dehydratase large subunit: leuC; 3-isopropylmalate/(R)-2-methylmalate dehydratase small subunit: leuD.
Step 3: (2R,3S)-3-Isopropylmalate => 4-Methyl-2-oxopentanoate. Reaction R04426 then R01652.

## Further reactions
- (R)-2-Methylmalate => 2-Methylmaleate. (R)-2-Methylmalate <=> 2-Methylmaleate + H2O (R03896, EC 4.2.1.35). Catalysed by 3-isopropylmalate/(R)-2-methylmalate dehydratase large subunit: leuC; 3-isopropylmalate/(R)-2-methylmalate dehydratase small subunit: leuD.
- 2-Methylmaleate => D-erythro-3-Methylmalate. 2-Methylmaleate + H2O <=> D-erythro-3-Methylmalate (R03898, EC 4.2.1.35). Catalysed by 3-isopropylmalate/(R)-2-methylmalate dehydratase large subunit: leuC; 3-isopropylmalate/(R)-2-methylmalate dehydratase small subunit: leuD.

This pathway is Valine, leucine and isoleucine biosynthesis - Isoptericola halotolerans.
KEGG pathway iha00290
Class: Metabolism > Amino acid metabolism

## Modules complete in this genome
- Valine/isoleucine biosynthesis, pyruvate => valine / 2-oxobutanoate => isoleucine (M00019)
- Isoleucine biosynthesis, threonine => 2-oxobutanoate => isoleucine (M00570)
- Leucine biosynthesis, 2-oxoisovalerate => 2-oxoisocaproate (M00432)
